Haecon_GEMv0.1 (haecon-GEM): Carnitine shuttle (mitochondrial)
Organism: Haemonchus contortus
59 reactions and 3 genes.

1. MAR00160
   L-carnitine [cytosol] + O-butanoylcarnitine [mitochondria] <=> L-carnitine [mitochondria] + O-butanoylcarnitine [cytosol]
   Genes: V3C99_009636
   Evidence: PMID 14598172, 18406340, 6361812, 8132483, 1735445, 1988962, 2351134, 2355017, 7892212

2. MAR00162
   L-carnitine [mitochondria] + L-octanoylcarnitine [cytosol] <=> L-carnitine [cytosol] + L-octanoylcarnitine [mitochondria]
   Genes: V3C99_009636
   Evidence: PMID 14598172, 18406340, 6361812, 8132483, 1735445, 1988962, 2351134, 2355017, 7892212

3. MAR02596
   L-carnitine [cytosol] + O-propanoylcarnitine [mitochondria] <=> L-carnitine [mitochondria] + O-propanoylcarnitine [cytosol]
   Genes: V3C99_009636 or V3C99_014207
   Evidence: PMID 14598172, 18406340, 6361812, 8132483, 1735445, 1988962, 2351134, 2355017, 7892212

4. Octanoyl-CoA:L-carnitine O-octanoyltransferase (MAR00163), EC 2.3.1.137
   CoA + L-octanoylcarnitine <=> L-carnitine + octanoyl-CoA  (mitochondria)
   Genes: V3C99_013759
   Evidence: PMID 1735445, 1988962, 2355017, 6361812, 7892212

5. MAR02592
   L-carnitine [mitochondria] + O-acetylcarnitine [cytosol] => L-carnitine [cytosol] + O-acetylcarnitine [mitochondria]
   Genes: V3C99_009636 or V3C99_014207
   Evidence: PMID 14598172, 18406340, 6361812, 8132483, 1735445, 1988962, 2351134, 2355017, 7892212

6. MAR02603
   dodecanoylcarnitine [mitochondria] + L-carnitine [cytosol] <=> dodecanoylcarnitine [cytosol] + L-carnitine [mitochondria]
   Genes: V3C99_009636 or V3C99_014207

7. MAR02600
   L-carnitine [mitochondria] + malonyl-carnitine [cytosol] => L-carnitine [cytosol] + malonyl-carnitine [mitochondria]
   Genes: V3C99_009636 or V3C99_014207
   Evidence: PMID 14598172, 18406340, 6361812, 8132483, 1735445, 1988962, 2351134, 2355017, 7892212

8. MAR02606
   L-carnitine [cytosol] + tridecanoylcarnitine [mitochondria] <=> L-carnitine [mitochondria] + tridecanoylcarnitine [cytosol]
   Genes: V3C99_009636 or V3C99_014207

9. MAR02609
   L-carnitine [cytosol] + tetradecanoylcarnitine [mitochondria] <=> L-carnitine [mitochondria] + tetradecanoylcarnitine [cytosol]
   Genes: V3C99_009636 or V3C99_014207

10. MAR02612
   L-carnitine [cytosol] + tetradecenoylcarnitine(5) [mitochondria] <=> L-carnitine [mitochondria] + tetradecenoylcarnitine(5) [cytosol]
   Genes: V3C99_009636 or V3C99_014207

11. MAR02616
   L-carnitine [cytosol] + tetradecenoylcarnitine(7) [mitochondria] <=> L-carnitine [mitochondria] + tetradecenoylcarnitine(7) [cytosol]
   Genes: V3C99_009636 or V3C99_014207

12. MAR02621
   L-carnitine [cytosol] + tetradecenoylcarnitine(9) [mitochondria] <=> L-carnitine [mitochondria] + tetradecenoylcarnitine(9) [cytosol]
   Genes: V3C99_009636 or V3C99_014207

13. MAR02624
   L-carnitine [cytosol] + pentadecanoylcarnitine [mitochondria] <=> L-carnitine [mitochondria] + pentadecanoylcarnitine [cytosol]
   Genes: V3C99_009636 or V3C99_014207

14. MAR02629
   L-carnitine [cytosol] + L-palmitoylcarnitine [mitochondria] <=> L-carnitine [mitochondria] + L-palmitoylcarnitine [cytosol]
   Genes: V3C99_009636 or V3C99_014207
   Evidence: PMID 14598172, 18406340, 6361812, 8132483, 1735445, 1988962, 2351134, 2355017, 7892212, 9399886

15. MAR02634
   hexadecenoylcarnitine(9) [mitochondria] + L-carnitine [cytosol] <=> hexadecenoylcarnitine(9) [cytosol] + L-carnitine [mitochondria]
   Genes: V3C99_009636 or V3C99_014207

16. MAR02638
   L-carnitine [cytosol] + palmitoleoyl-carnitine [mitochondria] <=> L-carnitine [mitochondria] + palmitoleoyl-carnitine [cytosol]
   Genes: V3C99_009636 or V3C99_014207
   Evidence: PMID 14598172, 18406340, 6361812, 8132483, 1735445, 1988962, 2351134, 2355017, 7892212

17. MAR02644
   heptadecanoylcarnitine [mitochondria] + L-carnitine [cytosol] <=> heptadecanoylcarnitine [cytosol] + L-carnitine [mitochondria]
   Genes: V3C99_009636 or V3C99_014207

18. MAR02649
   heptadecenoylcarnitine(7) [mitochondria] + L-carnitine [cytosol] <=> heptadecenoylcarnitine(7) [cytosol] + L-carnitine [mitochondria]
   Genes: V3C99_009636 or V3C99_014207

19. MAR02652
   heptadecenoylcarnitine(8) [mitochondria] + L-carnitine [cytosol] <=> heptadecenoylcarnitine(8) [cytosol] + L-carnitine [mitochondria]
   Genes: V3C99_009636 or V3C99_014207

20. MAR02655
   L-carnitine [cytosol] + stearoylcarnitine [mitochondria] <=> L-carnitine [mitochondria] + stearoylcarnitine [cytosol]
   Genes: V3C99_009636 or V3C99_014207

21. MAR02658
   L-carnitine [cytosol] + octadecenoylcarnitine(5) [mitochondria] <=> L-carnitine [mitochondria] + octadecenoylcarnitine(5) [cytosol]
   Genes: V3C99_009636 or V3C99_014207

22. MAR02661
   L-carnitine [cytosol] + octadecenoylcarnitine(7) [mitochondria] <=> L-carnitine [mitochondria] + octadecenoylcarnitine(7) [cytosol]
   Genes: V3C99_009636 or V3C99_014207

23. MAR02664
   L-carnitine [cytosol] + L-oleoylcarnitine [mitochondria] <=> L-carnitine [mitochondria] + L-oleoylcarnitine [cytosol]
   Genes: V3C99_009636 or V3C99_014207
   Evidence: PMID 14598172, 18406340, 6361812, 8132483, 1735445, 1988962, 2351134, 2355017, 7892212

24. MAR02667
   (9E)-octadecenoylcarnitine [cytosol] + L-carnitine [mitochondria] <=> (9E)-octadecenoylcarnitine [mitochondria] + L-carnitine [cytosol]
   Genes: V3C99_009636 or V3C99_014207

25. MAR02670
   L-carnitine [cytosol] + octadecenoylcarnitine(11) [mitochondria] <=> L-carnitine [mitochondria] + octadecenoylcarnitine(11) [cytosol]
   Genes: V3C99_009636 or V3C99_014207

26. MAR02673
   (6Z,9Z)-octadecadienoylcarnitine [cytosol] + L-carnitine [mitochondria] <=> (6Z,9Z)-octadecadienoylcarnitine [mitochondria] + L-carnitine [cytosol]
   Genes: V3C99_009636 or V3C99_014207

27. MAR02676
   L-carnitine [cytosol] + nonadecanoylcarnitine [mitochondria] <=> L-carnitine [mitochondria] + nonadecanoylcarnitine [cytosol]
   Genes: V3C99_009636 or V3C99_014207

28. MAR02679
   eicosanoylcarnitine [mitochondria] + L-carnitine [cytosol] <=> eicosanoylcarnitine [cytosol] + L-carnitine [mitochondria]
   Genes: V3C99_009636 or V3C99_014207

29. MAR02682
   eicosenoylcarnitine(7) [mitochondria] + L-carnitine [cytosol] <=> eicosenoylcarnitine(7) [cytosol] + L-carnitine [mitochondria]
   Genes: V3C99_009636 or V3C99_014207

30. MAR02685
   eicosenoylcarnitine(9) [mitochondria] + L-carnitine [cytosol] <=> eicosenoylcarnitine(9) [cytosol] + L-carnitine [mitochondria]
   Genes: V3C99_009636 or V3C99_014207

31. MAR02688
   eicosenoylcarnitine(11) [mitochondria] + L-carnitine [cytosol] <=> eicosenoylcarnitine(11) [cytosol] + L-carnitine [mitochondria]
   Genes: V3C99_009636 or V3C99_014207

32. MAR02691
   (8Z,11Z)-eicosadienoylcarnitine [cytosol] + L-carnitine [mitochondria] <=> (8Z,11Z)-eicosadienoylcarnitine [mitochondria] + L-carnitine [cytosol]
   Genes: V3C99_009636 or V3C99_014207

33. MAR02695
   (5Z,8Z,11Z)-eicosatrienoylcarnitine [cytosol] + L-carnitine [mitochondria] <=> (5Z,8Z,11Z)-eicosatrienoylcarnitine [mitochondria] + L-carnitine [cytosol]
   Genes: V3C99_009636 or V3C99_014207

34. MAR02700
   heneicosanoylcarnitine [mitochondria] + L-carnitine [cytosol] <=> heneicosanoylcarnitine [cytosol] + L-carnitine [mitochondria]
   Genes: V3C99_009636 or V3C99_014207

35. MAR02703
   docosanoylcarnitine [mitochondria] + L-carnitine [cytosol] <=> docosanoylcarnitine [cytosol] + L-carnitine [mitochondria]
   Genes: V3C99_009636 or V3C99_014207

36. MAR02706
   docosenoylcarnitine [mitochondria] + L-carnitine [cytosol] <=> docosenoylcarnitine [cytosol] + L-carnitine [mitochondria]
   Genes: V3C99_009636 or V3C99_014207

37. MAR02709
   docosenoylcarnitine(11) [mitochondria] + L-carnitine [cytosol] <=> docosenoylcarnitine(11) [cytosol] + L-carnitine [mitochondria]
   Genes: V3C99_009636 or V3C99_014207

38. MAR02712
   L-carnitine [cytosol] + octadecatrienoylcarnitine [mitochondria] <=> L-carnitine [mitochondria] + octadecatrienoylcarnitine [cytosol]
   Genes: V3C99_009636 or V3C99_014207

39. MAR02715
   (6Z,9Z,12Z,15Z)-octadecatetraenoylcarnitine [cytosol] + L-carnitine [mitochondria] <=> (6Z,9Z,12Z,15Z)-octadecatetraenoylcarnitine [mitochondria] + L-carnitine [cytosol]
   Genes: V3C99_009636 or V3C99_014207

40. MAR02718
   (8Z,11Z,14Z,17Z)-eicosatetraenoylcarnitine [cytosol] + L-carnitine [mitochondria] <=> (8Z,11Z,14Z,17Z)-eicosatetraenoylcarnitine [mitochondria] + L-carnitine [cytosol]
   Genes: V3C99_009636 or V3C99_014207

41. MAR02722
   (5Z,8Z,11Z,14Z,17Z)-eicosapentaenoylcarnitine [cytosol] + L-carnitine [mitochondria] <=> (5Z,8Z,11Z,14Z,17Z)-eicosapentaenoylcarnitine [mitochondria] + L-carnitine [cytosol]
   Genes: V3C99_009636 or V3C99_014207

42. MAR02727
   (7Z,10Z,13Z,16Z,19Z)-docosapentaenoylcarnitine [cytosol] + L-carnitine [mitochondria] <=> (7Z,10Z,13Z,16Z,19Z)-docosapentaenoylcarnitine [mitochondria] + L-carnitine [cytosol]
   Genes: V3C99_009636 or V3C99_014207

43. MAR02731
   docosahexaenoylcarnitine [mitochondria] + L-carnitine [cytosol] <=> docosahexaenoylcarnitine [cytosol] + L-carnitine [mitochondria]
   Genes: V3C99_009636 or V3C99_014207

44. MAR02734
   (11Z,14Z,17Z)-eicosatrienoylcarnitine [cytosol] + L-carnitine [mitochondria] <=> (11Z,14Z,17Z)-eicosatrienoylcarnitine [mitochondria] + L-carnitine [cytosol]
   Genes: V3C99_009636 or V3C99_014207

45. MAR02737
   13,16,19-docosatrienoylcarnitine [cytosol] + L-carnitine [mitochondria] <=> 13,16,19-docosatrienoylcarnitine [mitochondria] + L-carnitine [cytosol]
   Genes: V3C99_009636 or V3C99_014207

46. MAR02740
   10,13,16,19-docosatetraenoylcarnitine [cytosol] + L-carnitine [mitochondria] <=> 10,13,16,19-docosatetraenoylcarnitine [mitochondria] + L-carnitine [cytosol]
   Genes: V3C99_009636 or V3C99_014207

47. MAR02744
   L-carnitine [cytosol] + linoleic-carnitine [mitochondria] <=> L-carnitine [mitochondria] + linoleic-carnitine [cytosol]
   Genes: V3C99_009636 or V3C99_014207

48. MAR02748
   gamma-linolenoylcarnitine [mitochondria] + L-carnitine [cytosol] <=> gamma-linolenoylcarnitine [cytosol] + L-carnitine [mitochondria]
   Genes: V3C99_009636 or V3C99_014207

49. MAR02753
   eicosatrienoylcarnitine [mitochondria] + L-carnitine [cytosol] <=> eicosatrienoylcarnitine [cytosol] + L-carnitine [mitochondria]
   Genes: V3C99_009636 or V3C99_014207

50. MAR02757
   arachidonyl-carnitine [mitochondria] + L-carnitine [cytosol] <=> arachidonyl-carnitine [cytosol] + L-carnitine [mitochondria]
   Genes: V3C99_009636 or V3C99_014207

51. MAR02760
   L-carnitine [cytosol] + ocosatetraenoylcarnitine [mitochondria] <=> L-carnitine [mitochondria] + ocosatetraenoylcarnitine [cytosol]
   Genes: V3C99_009636 or V3C99_014207

52. MAR02764
   (4Z,7Z,10Z,13Z,16Z)-docosapentaenoylcarnitine [cytosol] + L-carnitine [mitochondria] <=> (4Z,7Z,10Z,13Z,16Z)-docosapentaenoylcarnitine [mitochondria] + L-carnitine [cytosol]
   Genes: V3C99_009636 or V3C99_014207

53. MAR02769
   eicosadienoylcarnitine [mitochondria] + L-carnitine [cytosol] <=> eicosadienoylcarnitine [cytosol] + L-carnitine [mitochondria]
   Genes: V3C99_009636 or V3C99_014207

54. MAR02772
   (13Z,16Z)-docosadienoylcarnitine [cytosol] + L-carnitine [mitochondria] <=> (13Z,16Z)-docosadienoylcarnitine [mitochondria] + L-carnitine [cytosol]
   Genes: V3C99_009636 or V3C99_014207

55. MAR02775
   10,13,16-docosatrienoylcarnitine [cytosol] + L-carnitine [mitochondria] <=> 10,13,16-docosatrienoylcarnitine [mitochondria] + L-carnitine [cytosol]
   Genes: V3C99_009636 or V3C99_014207

56. MAR03520
   4,8-dimethylnonanoylcarnitine [cytosol] + L-carnitine [mitochondria] <=> 4,8-dimethylnonanoylcarnitine [mitochondria] + L-carnitine [cytosol]

57. MAR03519
   4(R),8-dimethyl-nonanoyl-CoA + L-carnitine <=> 4,8-dimethylnonanoylcarnitine + CoA  (mitochondria)

58. MAR08418
   2,6-dimethylheptanoyl-carnitine [cytosol] + L-carnitine [mitochondria] <=> 2,6-dimethylheptanoyl-carnitine [mitochondria] + L-carnitine [cytosol]

59. MAR08417
   2(S),6-dimethyl-heptanoyl-CoA + L-carnitine <=> 2,6-dimethylheptanoyl-carnitine + CoA  (mitochondria)

Genes: V3C99_009636, V3C99_013759, V3C99_014207